MapMan bin: Cytoskeleton organisation > microfilament network > actin polymerisation > Arp2/3 actin polymerization initiation complex > component ArpC4
Species: Chlamydomonas reinhardtii
Database: MapMan bin assignment (PLAZA 5.0)
Identifier: 20.2.2.1.6
Parent bin: Cytoskeleton organisation > microfilament network > actin polymerisation > Arp2/3 actin polymerization initiation complex

Genes assigned to this bin (1):
- CHLRE_06g260800v5 (uncharacterized protein)
